A KEGG organism pathway
Organism: Glycocaulis abyssi (Prokaryotes > Bacteria > Alphaproteobacteria > Glycocaulis)
The steps and any description are KEGG's general ones. This genome's genes are matched to them by orthology.
Only part of this genome's gene assignments is listed here.

Reactions
  D-Glucose 1-phosphate => UDP-glucose. UTP + D-Glucose 1-phosphate <=> Diphosphate + UDP-glucose (R00289, EC 2.7.7.9). Catalysed by UTP--glucose-1-phosphate uridylyltransferase: galU (AB6B38_13865).
  D-Glucuronate <=> D-Fructuronate (R01482, EC 5.3.1.12). Catalysed by glucuronate isomerase: uxaC (AB6B38_06540).
  D-Galacturonate <=> D-Tagaturonate (R01983, EC 5.3.1.12). Catalysed by glucuronate isomerase: uxaC.
  D-Xylonolactone <=> D-Xylonate. D-Xylonolactone + H2O <=> D-Xylonate (R02427, EC 3.1.1.110). Catalysed by xylono-1,5-lactonase: AB6B38_03905.
  2-Dehydro-3-deoxy-D-gluconate <=> (4S)-4,6-Dihydroxy-2,5-dioxohexanoate. 2-Dehydro-3-deoxy-D-gluconate + NAD+ <=> (4S)-4,6-Dihydroxy-2,5-dioxohexanoate + NADH + H+ (R01542, EC 1.1.1.127). Catalysed by 2-dehydro-3-deoxy-D-gluconate 5-dehydrogenase: kduD (AB6B38_06530).
  D-Ribulose 5-phosphate <=> D-Xylulose 5-phosphate (R01529, EC 5.1.3.1). Catalysed by ribulose-phosphate 3-epimerase: rpe (AB6B38_12660).

Name of this pathway: Pentose and glucuronate interconversions - Glycocaulis abyssi
KEGG pathway gaby00040
Class: Metabolism > Carbohydrate metabolism
